Organism: Glycine max
Source: MapMan bin assignment (MapMan store resource 533)

Genes assigned to this bin (2):
- LOC100500215 (uncharacterized LOC100500215)
- LOC100527822 (uncharacterized LOC100527822)

MapMan bin: Cytoskeleton organisation > actin and tubulin folding > post-CCT Tubulin folding pathway > TFC tubulin folding cofactors > cofactor (TFC-A)
Identifier: 20.3.3.1.1
Parent bin: Cytoskeleton organisation > actin and tubulin folding > post-CCT Tubulin folding pathway > TFC tubulin folding cofactors
